Organism: Oryza brachyantha
Source: MapMan bin assignment (PLAZA 5.0)

Genes assigned to this bin (1):
- OB03G16470

MapMan bin: RNA processing > mRNA silencing > miRNA pathway > HYL1-interacting scaffold factor (CARP9)
Identifier: 16.9.2.4
Parent bin: RNA processing > mRNA silencing > miRNA pathway
